Pathway: Phenylalanine metabolism - Xiphias gladius (swordfish)
KEGG pathway xgl00360
Organism: Xiphias gladius (swordfish) (Eukaryotes > Animals > Fishes > other Teleostei)
Derived from the reference map by orthology, which does not show that the pathway is active here.
Class: Metabolism > Amino acid metabolism

## Reactions
- Phenylpyruvate <=> L-Phenylalanine. L-Phenylalanine + 2-Oxoglutarate <=> Phenylpyruvate + L-Glutamate (R00694, EC 2.6.1.1, 2.6.1.5). Catalysed by tyrosine aminotransferase: tat (120793390); aspartate aminotransferase, cytoplasmic: got1 (120796870), got1l1 (120804963), 120800162; aspartate aminotransferase, mitochondrial: got2b (120792123).
- Phenylpyruvate => 2-Hydroxyphenylacetate. Phenylpyruvate + Oxygen <=> 2-Hydroxyphenylacetate + CO2 (R01372, EC 1.13.11.27). Catalysed by 4-hydroxyphenylpyruvate dioxygenase: hpda (120802416), hpdb (120805509).
- Phenylacetaldehyde <=> Phenylacetic acid. Phenylacetaldehyde + NAD+ + H2O <=> Phenylacetic acid + NADH + H+ (R02536, EC 1.2.1.5). Catalysed by aldehyde dehydrogenase (NAD(P)+): aldh3b1 (120787923), aldh3b4 (120805661).
- Phenylacetaldehyde <=> Phenylacetic acid. Phenylacetaldehyde + NADP+ + H2O <=> Phenylacetic acid + NADPH + H+ (R02537, EC 1.2.1.5). Catalysed by aldehyde dehydrogenase (NAD(P)+): aldh3b1, aldh3b4.
- Phenylpyruvate <=> 2-Hydroxy-3-phenylpropenoate (R01378, EC 5.3.2.1). Catalysed by phenylpyruvate tautomerase: mif (120785606).
- L-Phenylalanine => Phenylpyruvate. L-Phenylalanine + H2O + Oxygen <=> Phenylpyruvate + Ammonia + Hydrogen peroxide (R00689, EC 1.4.3.2). Catalysed by L-amino-acid oxidase: 120797257, il4i1 (120792272).
- L-Phenylalanine => Phenethylamine. L-Phenylalanine <=> Phenethylamine + CO2 (R00699, EC 4.1.1.28). Catalysed by aromatic-L-amino-acid/L-tryptophan decarboxylase: ddc (120783751).
- Phenethylamine <=> Phenylacetaldehyde. Phenethylamine + Oxygen + H2O <=> Phenylacetaldehyde + Ammonia + Hydrogen peroxide (R02613, EC 1.4.3.21, 1.4.3.4). Catalysed by monoamine oxidase: si:ch211-127i16.2 (120806676), maoa (120801353); primary-amine oxidase: aoc2 (120785629).
- L-Phenylalanine => L-Tyrosine. Tetrahydrobiopterin + L-Phenylalanine + Oxygen <=> Dihydrobiopterin + L-Tyrosine + H2O (R01795, EC 1.14.16.1). Catalysed by phenylalanine-4-hydroxylase: pah (120799018).

## Compounds on the reference map, across all species
Pyruvate; Acetyl-CoA; Succinate; L-Phenylalanine; L-Tyrosine; Acetaldehyde; Succinyl-CoA; Fumarate; Phenylpyruvate; trans-Cinnamate; Benzoyl-CoA; Phenylacetyl-CoA; 2-Hydroxy-2,4-pentadienoate; Phenylacetaldehyde; 4-Hydroxyphenylacetate; 3-(2-Hydroxyphenyl)propanoate; trans-2-Hydroxycinnamate; alpha-Oxo-benzeneacetic acid; 3-Oxoadipyl-CoA; D-Phenylalanine; 2-Phenylacetamide; 2-Hydroxy-3-phenylpropenoate; N-Acetyl-L-phenylalanine; 4-Hydroxy-2-oxopentanoate; 3-(2,3-Dihydroxyphenyl)propanoate; Phenylacetylglutamine; 2-Hydroxy-6-oxonona-2,4-diene-1,9-dioate; Phenethylamine; 3-Hydroxyphenylacetate; Phenylacetylglycine; Phenyllactate; Phenylpropanoate; 2-Hydroxyphenylacetate; Phenylethyl alcohol; 2,6-Dihydroxyphenylacetate; Phenylacetic acid; 3-(3-Hydroxyphenyl)propanoic acid; cis-3-(Carboxy-ethyl)-3,5-cyclo-hexadiene-1,2-diol; trans-3-Hydroxycinnamate; cis-3-(3-Carboxyethenyl)-3,5-cyclohexadiene-1,2-diol; trans-2,3-Dihydroxycinnamate; 2-Hydroxy-6-ketononatrienedioate; 5-Carboxy-2-pentenoyl-CoA; (3S)-3-Hydroxyadipyl-CoA; Phenylglyoxylyl-CoA; 3-Oxo-5,6-dehydrosuberyl-CoA; 3-Oxo-5,6-dehydrosuberyl-CoA semialdehyde; 2-Oxepin-2(3H)-ylideneacetyl-CoA; 2-(1,2-Epoxy-1,2-dihydrophenyl)acetyl-CoA

## Related pathways
- Glycolysis / Gluconeogenesis; Citrate cycle (TCA cycle); Tyrosine metabolism; Phenylalanine, tyrosine and tryptophan biosynthesis
